A KEGG organism pathway
Organism: Lytechinus pictus (painted urchin) (Eukaryotes > Animals > other Deuterostomes > Echinoderms)
The steps and any description are KEGG's general ones. This genome's genes are matched to them by orthology.

Reactions:
beta-Carotene => Retinal. beta-Carotene + Oxygen <=> 2 Retinal (R00032, EC 1.13.11.63). Catalysed by beta-carotene 15,15'-dioxygenase: 129275905.
Retinoate => all-trans-Retinoyl-beta-glucuronide. Retinoate + UDP-glucuronate <=> all-trans-Retinoyl-beta-glucuronide + UDP (R02902, EC 2.4.1.17). Catalysed by glucuronosyltransferase: 129253996, 129254307, 129254308, 129254309, 129254968, 129256125, 129256477, 129256649, 129257127, 129258812, 129259001, 129259004, 129259319, 129260551, 129260552, 129260609, 129260624, 129260864, 129260882, 129260954, 129262590, 129265013, 129265879, 129266163, 129266423, 129266446, 129266721, 129266726, 129267360, 129267754, 129268290, 129268792, 129268795, 129270754, 129270893, 129271239, 129271694, 129271696, 129271937, 129271940, 129272151, 129272161, 129272870, 129273308, 129274344, 129274575, 129274650, 129274753, 129274756, 129277213, 129277489, 129278303, 129278792, 129280367, 129282516, 129282550, 129282966, 129282969.
Retinoate => all-trans-18-Hydroxyretinoic acid. Retinoate + [Reduced NADPH---hemoprotein reductase] + Oxygen <=> all-trans-18-Hydroxyretinoic acid + [Oxidized NADPH---hemoprotein reductase] + H2O (R08390, EC 1.14.14.1, 1.14.14.-). Catalysed by cytochrome P450 family 1 subfamily A1: 129258591, 129274985; cytochrome P450 family 3 subfamily A: 129256331, 129264488, 129265125, 129265784, 129265789, 129266424, 129266425, 129267363, 129267369, 129267371, 129269689, 129269749; cytochrome P450 family 26 subfamily A: 129272478.
Retinoate => all-trans-5,6-Epoxyretinoic acid. Retinoate + NADPH + H+ + Oxygen <=> all-trans-5,6-Epoxyretinoic acid + NADP+ + H2O (R08391, EC 1.14.14.1). Catalysed by cytochrome P450 family 3 subfamily A: 129256331, 129264488, 129265125, 129265784, 129265789, 129266424, 129266425, 129267363, 129267369, 129267371, 129269689, 129269749.
Retinoate => all-trans-4-Hydroxyretinoic acid. Retinoate + [Reduced NADPH---hemoprotein reductase] + Oxygen <=> all-trans-4-Hydroxyretinoic acid + [Oxidized NADPH---hemoprotein reductase] + H2O (R08392, EC 1.14.14.1, 1.14.14.-). Catalysed by cytochrome P450 family 1 subfamily A1: 129258591, 129274985; cytochrome P450 family 3 subfamily A: 129256331, 129264488, 129265125, 129265784, 129265789, 129266424, 129266425, 129267363, 129267369, 129267371, 129269689, 129269749; cytochrome P450 family 26 subfamily A: 129272478.
11-cis-Retinal <=> 11-cis-Retinol. 11-cis-Retinol + NAD+ <=> 11-cis-Retinal + NADH + H+ (R03048, EC 1.1.1.-). Catalysed by retinol dehydrogenase 10: 129261793, 129281289.
11-cis-Retinol => 11-cis-Retinyl palmitate. Palmitoyl-CoA + 11-cis-Retinol <=> CoA + 11-cis-Retinyl palmitate (R08381, EC 2.3.1.76). Catalysed by diacylglycerol O-acyltransferase 1: 129254508.
11-cis-Retinal <=> 11-cis-Retinol. 11-cis-Retinol + NADP+ <=> 11-cis-Retinal + NADPH + H+ (R08380, EC 1.1.1.-). Catalysed by retinol dehydrogenase 10: 129261793, 129281289; retinol dehydrogenase 11: 129263036.
9-cis-Retinol <=> 9-cis-Retinal. 9-cis-Retinol + NADP+ <=> 9-cis-Retinal + NADPH + H+ (R08383, EC 1.1.1.-). Catalysed by dehydrogenase/reductase SDR family member 4: 129276969, 129276985; retinol dehydrogenase 11: 129263036; retinol dehydrogenase 12: 129258707, 129263035, 129263898, 129263899, 129263942, 129264001, 129264078, 129264121, 129278921.
Retinol <=> Retinal. Retinol + NAD+ <=> Retinal + NADH + H+ (R02124, EC 1.1.1.1, 1.1.1.105). Catalysed by S-(hydroxymethyl)glutathione dehydrogenase / alcohol dehydrogenase: 129281564, 129281565; retinol dehydrogenase 16: 129274844; all-trans-retinol dehydrogenase (NAD+): 129256301, 129261783, 129262327.
Retinol => Retinyl ester. Acyl-CoA + Retinol <=> CoA + Retinyl ester (R02366, EC 2.3.1.76). Catalysed by diacylglycerol O-acyltransferase 1: 129254508.
Retinyl ester => Retinol. Retinyl palmitate + H2O <=> Retinol + Hexadecanoic acid (R02368, EC 3.1.1.-). Catalysed by patatin-like phospholipase domain-containing protein 4: 129268641.
Retinol <=> Retinyl palmitate. Palmitoyl-CoA + Retinol <=> CoA + Retinyl palmitate (R02367, EC 2.3.1.76). Catalysed by diacylglycerol O-acyltransferase 1: 129254508.
Retinol => all-trans-13,14-Dihydroretinol. all-trans-13,14-Dihydroretinol + Acceptor <=> Retinol + Reduced acceptor (R07163, EC 1.3.99.23). Catalysed by all-trans-retinol 13,14-reductase: 129274206.
Retinol <=> Retinal. Retinol + NADP+ <=> Retinal + NADPH + H+ (R08379, EC 1.1.1.300, 1.1.1.-). Catalysed by dehydrogenase/reductase SDR family member 4: 129276969, 129276985; retinol dehydrogenase 8: 129256017, 129256359, 129258366, 129267095, 129267574, 129267576, 129268588, 129268591, 129268669, 129268699, 129269969, 129269972, 129269973, 129271645, 129271646, 129272577, 129272587, 129272740, 129273166, 129273607, 129273639, 129280114, 129280115, 129280264, 129280686, 129280701, 129280775, 129280782, 129281035, 129281087, 129282908, 129283232; retinol dehydrogenase 10: 129261793, 129281289; retinol dehydrogenase 11: 129263036; retinol dehydrogenase 12: 129258707, 129263035, 129263898, 129263899, 129263942, 129264001, 129264078, 129264121, 129278921; retinol dehydrogenase 13: 129264670.

This pathway is Retinol metabolism - Lytechinus pictus (painted urchin).
KEGG pathway lpic00830
Class: Metabolism > Metabolism of cofactors and vitamins
